Organism: Desulfohalobium retbaense DSM 5692. Proteins placed by automatic annotation (unreviewed entries).

Sub-pathway: (S)-tetrahydrodipicolinate from L-aspartate
Step 1 of 4: aspartate kinase (EC 2.7.2.4). Genes: Dret_1705 (C8X3J2)
  L-aspartate + ATP = 4-phospho-L-aspartate + ADP [RHEA:23776]
Step 2 of 4: aspartate-semialdehyde dehydrogenase (EC 1.2.1.11). Genes: asd (Dret_1106, C8X271)
  L-aspartate 4-semialdehyde + phosphate + NADP(+) = 4-phospho-L-aspartate + NADPH + H(+) [RHEA:24284]
Step 3 of 4: 4-hydroxy-tetrahydrodipicolinate synthase (EC 4.3.3.7). Genes: dapA (Dret_1874, C8X411)
  L-aspartate 4-semialdehyde + pyruvate = (2S,4S)-4-hydroxy-2,3,4,5-tetrahydrodipicolinate + H2O + H(+) [RHEA:34171]
Step 4 of 4: 4-hydroxy-tetrahydrodipicolinate reductase (EC 1.17.1.8). Genes: dapB (Dret_0803, C8X0Z7)
  (S)-2,3,4,5-tetrahydrodipicolinate + NAD(+) + H2O = (2S,4S)-4-hydroxy-2,3,4,5-tetrahydrodipicolinate + NADH + H(+) [RHEA:35323]
  (S)-2,3,4,5-tetrahydrodipicolinate + NADP(+) + H2O = (2S,4S)-4-hydroxy-2,3,4,5-tetrahydrodipicolinate + NADPH + H(+) [RHEA:35331]

Sub-pathway: LL-2,6-diaminopimelate from (S)-tetrahydrodipicolinate (aminotransferase route)
Step 1 of 1: LL-diaminopimelate aminotransferase (EC 2.6.1.83). Genes: Dret_1351 (C8X2J2)
  (2S,6S)-2,6-diaminopimelate + 2-oxoglutarate = (S)-2,3,4,5-tetrahydrodipicolinate + L-glutamate + H2O + H(+) [RHEA:23988]

Sub-pathway: DL-2,6-diaminopimelate from LL-2,6-diaminopimelate
Step 1 of 1: diaminopimelate epimerase (EC 5.1.1.7). Genes: dapF (Dret_1873, C8X410)
  (2S,6S)-2,6-diaminopimelate = meso-2,6-diaminopimelate [RHEA:15393]

Sub-pathway: L-lysine from DL-2,6-diaminopimelate
Step 1 of 1: diaminopimelate decarboxylase (EC 4.1.1.20). Genes: lysA (Dret_1337, C8X2H8)
  meso-2,6-diaminopimelate + H(+) = L-lysine + CO2 [RHEA:15101]

Pathway: L-lysine biosynthesis via DAP pathway (amino-acid biosynthesis) in Desulfohalobium retbaense DSM 5692.
